Pathway: Arabinogalactan biosynthesis - Mycobacterium - Chryseobacterium gallinarum
KEGG pathway cgn00572
Organism: Chryseobacterium gallinarum (Prokaryotes > Bacteria > Bacteroidota > Chryseobacterium)
The steps and any description are KEGG's general ones. This genome's genes are matched to them by orthology.
Class: Metabolism > Glycan biosynthesis and metabolism

Just like lipoarabinomannan (map00571), arabinogalactan (AG) is a major heteropolysaccharide found on the mycobacterium cell wall. AG consists of a linear galactan chain of galactofuranosyl (Galf) residues covalently connected to peptidoglycan (PG), with branches of three similar arabinan chains comprising arabinofuranosyl (Araf) residues. The non-reducing ends of arabinans are often covalently attached to the long fatty acids of mycolic acids. Thus, the covalently linked network of PG and mycolylated AG, termed the mycolyl-arabinogalactan-peptidoglycan (mAGP) complex, forms an exceptionally robust cell wall and provides a permeability barrier to antibiotics.

Reactions
  Decaprenol phosphate + UDP-N-acetyl-D-glucosamine => GlcNAc-pyrophosphoryldecaprenol. UDP-N-acetyl-D-glucosamine + Decaprenol phosphate <=> UMP + GlcNAc-pyrophosphoryldecaprenol (R12075, EC 2.7.8.35). Catalysed by UDP-GlcNAc:undecaprenyl-phosphate/decaprenyl-phosphate GlcNAc-1-phosphate transferase: OK18_06095.
  GlcNAc-pyrophosphoryldecaprenol + dTDP-L-rhamnose => Rhamnosyl-N-acetyl-glucosaminyl-decaprenyl diphosphate. dTDP-L-rhamnose + GlcNAc-pyrophosphoryldecaprenol <=> dTDP + Rhamnosyl-N-acetyl-glucosaminyl-decaprenyl diphosphate (R12077, EC 2.4.1.289). Catalysed by N-acetylglucosaminyl-diphospho-decaprenol L-rhamnosyltransferase: OK18_09525.
